Pathway: Selenocompound metabolism - Arcanobacterium phocisimile
KEGG pathway apho00450
Organism: Arcanobacterium phocisimile (Prokaryotes > Bacteria > Actinomycetota > Arcanobacterium)
Genes are placed on KEGG's reference pathway by orthology. The organism may not use every step.
Class: Metabolism > Metabolism of other amino acids

Reactions:
  L-Selenocysteine => L-Alanine + Hydrogen selenide. L-Selenocysteine + Reduced acceptor <=> Hydrogen selenide + L-Alanine + Acceptor (R03599, EC 4.4.1.16). Catalysed by cysteine desulfurase / selenocysteine lyase: JTE88_04765.
  L-Selenomethionine => Selenomethionyl-tRNA(Met). ATP + L-Selenomethionine + tRNA(Met) <=> AMP + Diphosphate + Selenomethionyl-tRNA(Met) (R04773, EC 6.1.1.10). Catalysed by methionyl-tRNA synthetase: JTE88_07865.
  Selenite => Hydrogen selenide. Hydrogen selenide + 3 NADP+ + 3 H2O <=> Selenite + 3 NADPH + 5 H+ (R03596, EC 1.8.1.9). Catalysed by thioredoxin reductase (NADPH): trxB (JTE88_08950).
  Methylselenic acid => Methaneselenol. 2 NADPH + 2 H+ + Methylselenic acid <=> 2 NADP+ + 2 H2O + Methaneselenol (R09372, EC 1.8.1.9). Catalysed by thioredoxin reductase (NADPH): trxB.
